Protein lipoylation via endogenous pathway in Corynebacterium pelargi

Class: Protein modification. Proteins placed by automatic annotation (unreviewed entries).

Sub-pathway: protein N(6)-(lipoyl)lysine from octanoyl-[acyl-carrier-protein]
Step 1 of 2: lipoyl(octanoyl) transferase (EC 2.3.1.181). Genes: lipB (CPELA_03575, A0A410W7R8)
  octanoyl-[ACP] + L-lysyl-[protein] = N(6)-octanoyl-L-lysyl-[protein] + holo-[ACP] + H(+) [RHEA:17665]
Step 2 of 2: lipoyl synthase (EC 2.8.1.8). Genes: lipA (CPELA_03570, A0A410W7R5)
  [[Fe-S] cluster scaffold protein carrying a second [4Fe-4S](2+) cluster] + N(6)-octanoyl-L-lysyl-[protein] + 2 oxidized [2Fe-2S]-[ferredoxin] + 2 S-adenosyl-L-methionine + 4 H(+) = [[Fe-S] cluster scaffold protein] + N(6)-[(R)-dihydrolipoyl]-L-lysyl-[protein] + 4 Fe(3+) + 2 hydrogen sulfide + 2 5'-deoxyadenosine + 2 L-methionine + 2 reduced [2Fe-2S]-[ferredoxin] [RHEA:16585]
